Organism: Mycolicibacterium chlorophenolicum. Proteins placed by automatic annotation (unreviewed entries).

Sub-pathway: D-fructose 6-phosphate from N-acetylneuraminate
Step 5 of 5: glucosamine-6-phosphate deaminase (EC 3.5.99.6). Genes: nagB (MCHLDSM_07346, A0A0J6V9H9)
  alpha-D-glucosamine 6-phosphate + H2O = beta-D-fructose 6-phosphate + NH4(+) [RHEA:12172]

Pathway: N-acetylneuraminate degradation (amino-sugar metabolism) in Mycolicibacterium chlorophenolicum.
